Glycogen biosynthesis in Nocardia nova

Class: Glycan biosynthesis. Proteins placed by automatic annotation (unreviewed entries).

Member: glucose-1-phosphate adenylyltransferase (EC 2.7.7.27). Genes: glgC (C5F51_27030, A0A2T2Z3U0)
  alpha-D-glucose 1-phosphate + ATP + H(+) = ADP-alpha-D-glucose + diphosphate [RHEA:12120]
Other members. Genes: glgB (C5F51_31965, A0A2S5ZWG9)
